Chromatin organisation > DNA methylation > ROS1-mediated DNA demethylation > ROS1-recruitment complex > methylation reader component MBD7
Schrenkiella parvula, MapMan bin assignment (PLAZA 5.0)

Identifier: 12.5.3.2.1
Parent bin: Chromatin organisation > DNA methylation > ROS1-mediated DNA demethylation > ROS1-recruitment complex

Genes assigned to this bin (1):
- Sp6g21470
